Methane metabolism - Flavobacterium endoglycinae
KEGG pathway fen00680
Organism: Flavobacterium endoglycinae (Prokaryotes > Bacteria > Bacteroidota > Flavobacterium)
Projected from a reference pathway through KEGG orthologs, so not all of it need apply to this organism.
Class: Metabolism > Energy metabolism

Serine biosynthesis, glycerate-3P => serine (module M00020, complete in this genome):
1. 3-Phospho-D-glycerate => 3-Phosphonooxypyruvate. 3-Phospho-D-glycerate + NAD+ <=> 3-Phosphonooxypyruvate + NADH + H+ (R01513, EC 1.1.1.95). Catalysed by D-3-phosphoglycerate dehydrogenase / 2-oxoglutarate reductase: J0383_03060, J0383_11955.
2. 3-Phosphonooxypyruvate => O-Phospho-L-serine. O-Phospho-L-serine + 2-Oxoglutarate <=> 3-Phosphonooxypyruvate + L-Glutamate (R04173, EC 2.6.1.52). Catalysed by phosphoserine aminotransferase: serC (J0383_03055).
3. O-Phospho-L-serine => L-Serine. O-Phospho-L-serine + H2O <=> L-Serine + Orthophosphate (R00582, EC 3.1.3.3). Catalysed by phosphoserine phosphatase: serB (J0383_07040).

Formaldehyde assimilation, xylulose monophosphate pathway (module M00344, partly present):
1. Formaldehyde => Glycerone. Reaction R01440. No gene is listed for this step.
2. Glycerone => Glycerone phosphate. Reaction R01011. No gene is listed for this step.
3. Glycerone phosphate <=> D-Fructose 1,6-bisphosphate. D-Fructose 1,6-bisphosphate <=> Glycerone phosphate + D-Glyceraldehyde 3-phosphate (R01068, EC 4.1.2.13). Catalysed by fructose-bisphosphate aldolase, class I: J0383_11485; fructose-bisphosphate aldolase, class II: fbaA (J0383_08585).
4. D-Fructose 1,6-bisphosphate => D-Fructose 6-phosphate. D-Fructose 1,6-bisphosphate + H2O <=> D-Fructose 6-phosphate + Orthophosphate (R00762, EC 3.1.3.11). Catalysed by fructose-1,6-bisphosphatase I: fbp (J0383_13350).

Further reactions:
- Glycine => L-Serine. 5,10-Methylenetetrahydrofolate + Glycine + H2O <=> Tetrahydrofolate + L-Serine (R00945, EC 2.1.2.1). Catalysed by glycine hydroxymethyltransferase: J0383_01260.
- 2-Phospho-D-glycerate <=> Phosphoenolpyruvate. 2-Phospho-D-glycerate <=> Phosphoenolpyruvate + H2O (R00658, EC 4.2.1.11). Catalysed by enolase 1/2/3: eno (J0383_14150).
- Phosphoenolpyruvate => Oxaloacetate. Orthophosphate + Oxaloacetate <=> H2O + Phosphoenolpyruvate + CO2 (R00345, EC 4.1.1.31). Catalysed by phosphoenolpyruvate carboxylase: J0383_22740.
- Oxaloacetate => (S)-Malate. (S)-Malate + NAD+ <=> Oxaloacetate + NADH + H+ (R00342, EC 1.1.1.37). Catalysed by malate dehydrogenase: mdh (J0383_03980).
- Acetate <=> Acetyl phosphate. ATP + Acetate <=> ADP + Acetyl phosphate (R00315, EC 2.7.2.1). Catalysed by acetate kinase: J0383_01835.
- Acetyl phosphate <=> Acetyl-CoA. Acetyl-CoA + Orthophosphate <=> CoA + Acetyl phosphate (R00230, EC 2.3.1.8). Catalysed by phosphate acetyltransferase: pta (J0383_01840).
- Acetate <=> Acetyl-CoA. ATP + Acetate + CoA <=> AMP + Diphosphate + Acetyl-CoA (R00235, EC 6.2.1.1). Catalysed by acetyl-CoA synthetase: acs (J0383_23035).
- (2R)-3-Sulfolactate => 3-Sulfopyruvate. (2R)-3-Sulfolactate + NAD+ <=> 3-Sulfopyruvate + NADH + H+ (R07136, EC 1.1.1.37). Catalysed by malate dehydrogenase: mdh.
- D-Fructose 6-phosphate => D-Fructose 1,6-bisphosphate. ATP + D-Fructose 6-phosphate <=> ADP + D-Fructose 1,6-bisphosphate (R00756, EC 2.7.1.11). Catalysed by 6-phosphofructokinase 1: pfkA (J0383_18405).
- L-Serine => 5,10-Methylenetetrahydromethanopterin. L-Serine + 5,6,7,8-Tetrahydromethanopterin <=> 5,10-Methylenetetrahydromethanopterin + Glycine + H2O (R09099, EC 2.1.2.1). Catalysed by glycine hydroxymethyltransferase: J0383_01260.
- 2-Phospho-D-glycerate <=> 3-Phospho-D-glycerate (R01518, EC 5.4.2.12). Catalysed by 2,3-bisphosphoglycerate-independent phosphoglycerate mutase: J0383_06775.

Modules complete in this genome:
- Serine biosynthesis, glycerate-3P => serine (M00020)
